Organism: Punica granatum
Source: MapMan bin assignment (PLAZA 5.0)

Component SF3A1 (1):
PGR044G2151

Component SF3A2 (1):
PGR119G0162

Component SF3A3 (1):
PGR042G0302

MapMan bin: RNA processing > pre-mRNA splicing > U2-type-intron-specific major spliceosome > U2 small nuclear ribonucleoprotein particle (snRNP) > splicing factor 3A complex
Identifier: 16.2.1.2.3
Parent bin: RNA processing > pre-mRNA splicing > U2-type-intron-specific major spliceosome > U2 small nuclear ribonucleoprotein particle (snRNP)
Child terms with annotated genes: RNA processing > pre-mRNA splicing > U2-type-intron-specific major spliceosome > U2 small nuclear ribonucleoprotein particle (snRNP) > splicing factor 3A complex > component SF3A1 (1); RNA processing > pre-mRNA splicing > U2-type-intron-specific major spliceosome > U2 small nuclear ribonucleoprotein particle (snRNP) > splicing factor 3A complex > component SF3A2 (1); RNA processing > pre-mRNA splicing > U2-type-intron-specific major spliceosome > U2 small nuclear ribonucleoprotein particle (snRNP) > splicing factor 3A complex > component SF3A3 (1)
